LOC103830249 targets (part 2 of 2)
Brassica rapa, PlantRegMap

Product: protein BASIC PENTACYSTEINE6
Method: promoter motif matches that lie in conserved elements or pass the FunTFBS conservation filter

Targets with a motif in a conserved element, continued:
LOC103851761, LOC103865696, LOC103857111, LOC103869092, LOC103852948, LOC103830382, LOC103860205, LOC103864091, LOC103863905, LOC103867629, LOC103856619, LOC103869383, LOC103858836, LOC103829064, LOC103842579, LOC103830101, LOC103835199, LOC103864617, LOC103838164, LOC103836179, LOC103872573, LOC103862344, LOC103861312, LOC103866927, LOC103838629,
LOC103844698, LOC103835103, LOC103864040, LOC103846871, LOC103854670, LOC103858982, LOC103867092, LOC103845770, LOC103865595, LOC103832975, LOC103874938, LOC103841596, LOC103842080, LOC103867269, LOC103866844, LOC103851419, LOC103864755, LOC103848923, LOC103862275, LOC103840246, LOC103868723, LOC103851368, LOC103873648, LOC103868100, LOC103865352,
LOC103827778, LOC103841487, LOC103846026, LOC103852621, LOC103854231, LOC103856238, LOC103836067, LOC103828399, LOC103841776, LOC103842370, LOC103837974, LOC103863716, LOC103838884, LOC103866208, LOC103859271, LOC103864954, LOC103838259, LOC103860995, LOC103842244, LOC103851949, LOC103874731, LOC103834587, LOC103847276, LOC103844287, LOC103841940,
LOC103839204, LOC103861876, LOC103829926, LOC103841746, LOC103847660, LOC103865065, LOC103875247, LOC103869985, LOC103845706, LOC103827933, LOC103859325, LOC103829568, LOC103864364, LOC103851977, LOC103860343, LOC103835431, LOC103832832, LOC103852044, LOC103847341, LOC103847361, LOC103833061, LOC103862329, LOC103871996, LOC103845434, LOC103832491,
LOC103866488, LOC103847466, LOC103838088, LOC103842007, LOC103846300, LOC103840233, LOC103853867, LOC103860985, LOC103841709, LOC103863477, LOC103828955, LOC103851725, LOC103874632, LOC103863843, LOC103860941, LOC103858281, LOC103869732, LOC103846727, LOC103856268, LOC103832351, LOC103867568, LOC103869630, LOC103835890, LOC103837176, LOC103851522,
LOC103867152, LOC103858484, LOC103848910, LOC103872856, LOC103867425, LOC103856735, LOC103862336, LOC103860950, LOC103851069, LOC103856425, LOC103865893, LOC103845104, LOC103837323, LOC103868993, LOC103866111, LOC103849628, LOC103871004, LOC103855940, LOC103839501, LOC103852965, LOC103869631, LOC103861061, LOC103847000, LOC103863204, LOC103845473,
LOC103873494, LOC103868679, LOC103871258, LOC103838654, LOC103862371, LOC103864483, LOC103871547, LOC103831586, LOC103855724, LOC103841441, LOC103864396, LOC103866036, LOC103861459, LOC103870919, LOC103861928, LOC103872458, LOC103874404, LOC103875336, LOC103841992, LOC103853232, LOC103856308, LOC103845903, LOC103835783, LOC103855225, LOC103847125,
LOC103860533, LOC103847355, LOC103872986, LOC103852071, LOC103860038, LOC103828471, LOC103835152, LOC103852884, LOC103873585, LOC103849864, LOC103860940, LOC103845824, LOC103840760, LOC103870276, LOC103835139, LOC103873863, LOC103833482, LOC103855181, LOC103841300, LOC103862507, LOC103874464, LOC103827532, LOC103866742, LOC103855310, LOC103862116,
LOC103861854, LOC103845738, LOC103845066, LOC103846999, LOC103847182, LOC103863413, LOC103830478, LOC103843467, LOC103863097, LOC103849343, LOC103869153, LOC103851853, LOC103846448, LOC103839187, LOC103845418, LOC103861282, LOC103875137, LOC103835302, LOC103856713, LOC103850140, LOC103844892, LOC103843939, LOC103865824, LOC103838373, LOC103858418,
LOC103835780, LOC103854618, LOC103850041, LOC103864382, LOC103851142, LOC103847034, LOC103832965, LOC103830175, LOC103870840, LOC103837072, LOC103828285, LOC103839528, LOC103869673, LOC103845744, LOC103833531, LOC103841766, LOC103827734, LOC103873526, LOC103871814, LOC103855437, LOC103873019, LOC103829809, LOC103874220, LOC103855433, LOC103870032,
LOC103837283, LOC103866271, LOC103852795, LOC103841009, LOC103853026, LOC103870360, LOC103836802, LOC103844787, LOC103863157, LOC103866325, LOC103869920, LOC103874763, LOC103831711, LOC103840959, LOC103847524, LOC103837412, LOC103854562, LOC103851296, LOC103851337, LOC103858554, LOC103846767, LOC103870676, LOC103835922, LOC103855469, LOC103870577,
LOC103849753, LOC103855611, LOC103847367, LOC103856975, LOC103852567, LOC103830791, LOC103851126, LOC103867643, LOC103846941, LOC103866441, LOC103830547, LOC103853553, LOC103846670, LOC103872446, LOC103838577, LOC103859381, LOC103859460, LOC103865074, LOC103839618, LOC103871769, LOC103829416, LOC103873676, LOC103871897, LOC103855923, LOC103850992,
LOC103850676, LOC103862379, LOC103832648, LOC103841586, LOC103858395, LOC103869954, LOC103860260, LOC103841065, LOC103860712, LOC103862927, LOC103851128, LOC103854261, LOC103855980, LOC103838178, LOC103856888, LOC103863415, LOC103872665, LOC103870594, LOC103829999, LOC103853434, LOC103854439, LOC103864026, LOC103860010, LOC103874697, LOC103845486,
LOC103852561, LOC103859241, LOC103847410, LOC103858945, LOC103871189, LOC103840996, LOC103831328, LOC103854453, LOC103859035, LOC103855744, LOC103858331, LOC103836487, LOC103849340, LOC103870540, LOC103836747, LOC103872846, LOC103856764, LOC103839631, LOC103866849, LOC103845695, LOC103856069, LOC103845937, LOC103833013, LOC103846239, LOC103851731,
LOC103872815, LOC103859617, LOC103856927, LOC103840416, LOC103839762, LOC103837363, LOC103845478, LOC103860727, LOC103859879, LOC103850774, LOC103865452, LOC103843517, LOC103842613, LOC103846735, LOC103835014, LOC103828406, LOC103835853, LOC103835102, LOC103830913, LOC103867344, LOC103846477, LOC103853495, LOC103837359, LOC103865665, LOC103836556,
LOC103849740, LOC103839055, LOC103829271, LOC103843813, LOC103833620, LOC103837421, LOC103862438, LOC103828227, LOC103855634, LOC103874002, LOC103848758, LOC103840626, LOC103871088, LOC103856933, LOC103870870, LOC103870663, LOC103847312, LOC103841613, LOC103835971, LOC103871768, LOC103850905, LOC103856939, LOC103864276, LOC103864010, LOC103831505,
LOC103857526, LOC103829539, LOC103862408, LOC103844968, LOC103845442, LOC103837145, LOC103858581, LOC103865032, LOC103844842, LOC103842414, LOC103844858, LOC103855651, LOC103871588, TRNAA-AGC, LOC103832429, LOC103853087, LOC103858614, LOC103872840, LOC103864380, LOC103872779, LOC103839212, LOC103827505, LOC103868252, LOC103861999, LOC103834069,
LOC103827621, LOC103834465, LOC103829022, LOC103830107, LOC103847407, LOC103861522, LOC103861684, LOC103851336, LOC103866888, LOC103837533, LOC103853276, LOC103853846, LOC103862554, LOC103836812, LOC103851246, LOC103860257, LOC103851583, LOC103860479, LOC103861386, LOC103829567, LOC103870724, LOC103850739, LOC103856329, LOC103846540, LOC103842823,
LOC103873085, LOC103838324, LOC103873910, LOC103831921, LOC103870285, LOC103835996, LOC103838609, LOC103851192, LOC103842676, LOC103851866, LOC103830052, LOC103848907, LOC103859688, LOC103831875, LOC103846717, LOC103870732, LOC103851746, LOC103844223, LOC103829415, LOC103843515, LOC103871573, LOC103861020, LOC103845863, LOC103836090, LOC103837969,
LOC103861010, LOC103867582, LOC103852085, LOC103838839, LOC103852833, LOC103831988, LOC103836607, LOC103827740, LOC103863442, LOC103829413, LOC103848419, LOC103829187, LOC103853017, LOC103841896, LOC103828164, LOC103828742, LOC103863211, LOC103867227, LOC103849180, LOC103865902, LOC103841192, LOC103839856, LOC103870955, LOC103852406, LOC103870298,
LOC103864445, LOC103838380, LOC103866859, LOC103833909, LOC103834424, LOC103851443, LOC103867626, LOC103865312, LOC103854187, LOC103829144, LOC103846977, LOC103829013, LOC103829311, LOC103868982, LOC103843228, LOC103855029, LOC103863416, LOC103862298, LOC103839367, LOC103851819, LOC103838980, LOC103873962, LOC103846227, LOC103867049, LOC103858242,
LOC103850878, LOC103837461, LOC103832382, LOC103869723, LOC103867286, LOC103847489, LOC103874142, LOC103849259, LOC103844295, LOC103851602, LOC103831570, LOC103841377, LOC103828181, LOC103875241, LOC103845036, LOC103874585, LOC103851526, LOC103859195, LOC103853202, LOC103851495, LOC103831969, LOC103857052, LOC103842689, LOC103860891, LOC103836247,
LOC103836180, LOC103856181, TRNAS-CGA, MIR5714, LOC103842864, LOC103866905, LOC103869487, LOC103862368, LOC103832159, LOC103845768, LOC103853520, LOC103871748, LOC103846596, LOC103870777, LOC103853786, LOC103830183, LOC103853678, LOC103830876, LOC103852360, LOC103864251, LOC103860704, LOC103868119, LOC103869978, LOC103853029, LOC103847346,
LOC103832420, LOC103249158, LOC103866140, LOC103842486, LOC103867228, LOC103870035, LOC103843074, LOC103836608, LOC103856079, LOC103853454, LOC103866645, LOC103842567, LOC103836133, LOC103851814, LOC103834443, LOC103855779, LOC103863063, LOC103830654, LOC103834688, LOC103843774, LOC103844258, LOC103834080, LOC103832503, LOC103839273, LOC103861731,
LOC103856379, LOC103857933, LOC103859857, LOC103846403, LOC103841286, LOC103860994, LOC103828322, LOC103837823, LOC103858000, LOC103871113, LOC103858415, LOC103831524, LOC103851462, LOC103853873, LOC103861427, LOC103828790, LOC103857001, LOC103856075, LOC103850090, LOC103859403, LOC103873811, LOC103841748, LOC103866758, LOC103845687, LOC103862145,
LOC103847714, LOC103865706, LOC103862965, LOC103829781, LOC103857919, LOC103847170, LOC103838676, LOC103845712, LOC103859310, LOC103834157, LOC103835514, LOC103833464, LOC103873222, LOC103851305, LOC103855852, LOC103856869, LOC103846734, LOC103845394, LOC103847728, LOC103845900, LOC103875265, LOC103853979, LOC103833685, LOC103855827, LOC103837845,
LOC103867299, LOC103856466, LOC103848815, LOC103857816, LOC103858075, LOC103860563, LOC103832787, LOC103851496, LOC103854504, LOC103839559, LOC103868448, LOC103856873, LOC103861688, LOC103859507, LOC103875264, LOC103843605, LOC103871427, LOC103834270, LOC103855258, LOC103868114, LOC103845151, LOC103859012, LOC103852602, LOC103845142, LOC103872415,
LOC103837146, LOC103868741, LOC103830195, LOC103851378, TRNAV-UAC, LOC103836344, LOC103828365, LOC103852924, LOC103832181, LOC103874608, LOC103856252, LOC103833148, LOC103864263, LOC103863910, LOC103846319, LOC103856865, LOC103852869, LOC103849685, LOC103830965, LOC103835392, LOC103868693, LOC103872829, LOC103865522, LOC103828225, LOC103872472,
LOC103846655, LOC103863391, LOC103833194, LOC103857437, LOC103842094, LOC103852855, LOC103845084, LOC103869675, LOC103870165, LOC103855467, LOC103841382, LOC103833188, LOC103842681, LOC103861473, LOC103839350, LOC103866891, LOC103839792, LOC103837306, LOC103869850, LOC103848990, LOC103851266, LOC103866806, LOC103845264, LOC103846858, LOC103840828,
LOC103864736, LOC103849136, LOC103840954, LOC103871799, LOC103833978, LOC103851349, LOC103852416, LOC103860859, LOC103856977, LOC103827640, LOC103867961, LOC103874587, LOC103855626, LOC103869329, LOC103827935, LOC103866402, LOC103851065, LOC103868414, LOC103865026, LOC103831912, LOC103869555, LOC103865857, LOC103846491, LOC103871060, LOC103853944,
LOC103841911, LOC103860474, LOC103867482, LOC103846427, LOC103870986, LOC103845241, LOC103841670, LOC103850372, LOC103846330, LOC103835413, LOC103836675, LOC103862621, LOC103862370, LOC103830650, LOC103834392, LOC103859963, LOC103845843, LOC103854417, LOC103841167, LOC103840379, LOC103856886, LOC103830511, LOC103836439, LOC103850856, LOC103867712,
LOC103870743, LOC103871628, LOC103854066, LOC103861824, LOC103845343, LOC103866912, LOC103866652, LOC103861995, LOC103862832, LOC103875164, LOC103845470, LOC103845480, LOC103868738, LOC103850394, LOC103867063, LOC103867230, LOC103834709, LOC103870658, LOC103854663, LOC103830594, LOC103863169, LOC103831031, LOC103832086, LOC103847121, LOC103855873,
LOC103830198, LOC103869324, LOC103845414, LOC103870229, LOC103854112, LOC103834605, LOC103843956, LOC103857346, LOC103841673, LOC103845038, LOC103850920, LOC103861317, LOC103837516, LOC103847009, LOC103841982, LOC103829752, LOC103856666, LOC103858451, LOC103844969, LOC103843940, LOC103864139, LOC103850813, LOC103861842, LOC103875341, LOC103852176,
LOC103864360, LOC103856108, LOC103843100, LOC103843530, LOC103861516, LOC103834687, LOC103855658, LOC103866646, LOC103837952, LOC103837276, LOC103856932, LOC103839047, LOC103860800, LOC103830105, LOC103837959, LOC103829516, LOC103848950, LOC103850022, LOC103862480, LOC103873727, LOC103844889, LOC103863664, LOC103866068, LOC103864769, LOC103842209,
LOC103838617, LOC103858868, LOC103862565, LOC103844280, LOC103836838, LOC103837349, LOC103836214, LOC103830224, LOC103860948, LOC103868618, LOC103860018, LOC103861245, LOC103864508, LOC103845652, LOC103827771, LOC103851680, LOC103833166, LOC103865892, LOC103833453, LOC103863808, LOC103848188, LOC103862959, LOC103867240, LOC103832899, LOC103833661,
LOC103835911, LOC103872358, LOC103841221, LOC103872322, LOC103859126, LOC103829193, LOC103846910, LOC103835122, LOC103840252, LOC103834170, LOC103858712, LOC103866722, LOC103843683, LOC103836386, LOC103865560, LOC103870476, LOC103832142, LOC103831609, LOC103834922, LOC103860914, LOC103857803, LOC103869491, LOC103832887, LOC103832915, LOC103832621,
LOC103861188, LOC103862215, LOC103861628, LOC103857953, LOC103839107, LOC103842717, LOC103842541, LOC103857643, LOC103836337, LOC103872797, LOC103853109, LOC103837550, LOC103833683, LOC103874540, LOC103828701, LOC103844543, LOC103870046, TRNAF-GAA, LOC103859037, LOC103856732, LOC103856950, LOC103867085, LOC103836554, LOC103857837, LOC103866289,
LOC103828148, LOC103846009, LOC103845077, LOC103846799, LOC103858911, LOC103864291, LOC103858031, LOC103860907, LOC103874994, LOC103863640, LOC103842690, LOC103857935, LOC103840656, LOC103864501, LOC103850030, LOC103839087, LOC103865464, LOC103845144, LOC103869008, LOC103847503, LOC103834414, LOC103868724, LOC103874286, LOC103850638, LOC103838632,
LOC103853807, LOC103853430, LOC103846859, LOC103873044, LOC103849416, LOC103856228, LOC103875444, LOC103845494, LOC103846729, LOC103856963, LOC103868622, LOC103861441, LOC103837269, LOC103844001, LOC103832590, LOC103859050, LOC103839241, LOC103855746, LOC103862477, LOC103863255, LOC103865533, LOC103846383, LOC103832769, LOC103842535, LOC103871759,
LOC103868617, LOC103830298, LOC103874974, LOC103862996, LOC103830025, LOC103848915, LOC103871750, LOC103866892, LOC103849165, LOC103859322, LOC103864694, LOC103867788, LOC103855126, LOC103855809, LOC103845490, LOC103835069, LOC103865661, LOC103835219, LOC103873486, LOC103852074, LOC103874556, LOC103833619, LOC103860377, LOC103848900, LOC103858203,
LOC103841454, LOC103866618, LOC103829771, LOC103860555, LOC103849301, LOC103864767, LOC103841728, LOC103846558, LOC103850546, LOC103834056, LOC103845003, LOC103865472, LOC103849749, LOC103852397, LOC103834307, TRNAL-AAG, LOC103865605, LOC103834004, LOC103837114, LOC103855839, LOC103838399, LOC103858751, LOC103853767, LOC103836726, LOC103867666,
LOC103837011, LOC103856701, LOC103844157, LOC103839656, LOC103855498, LOC103842661, LOC103845808, LOC103851274, LOC103837358, LOC103857653, LOC103845031, LOC103835778, LOC103847484, TRNAP-UGG, LOC103855047, LOC103855053, LOC103830212, LOC103832882, LOC103831775, LOC103831796, LOC103831761, LOC103861648, LOC103827994, LOC103847730, LOC103858965,
LOC103852268, LOC103847190, LOC103835330, LOC103851716, LOC103861921, LOC103832531, LOC103831094, LOC103874695, LOC103832083, LOC103832055, LOC103846769, LOC103855752, LOC103866709, LOC103835339, LOC103843620, LOC103836035, LOC103870512, LOC103866461, LOC103872153, LOC103842081, LOC103843489, LOC103871994, LOC103831772, LOC103861161, LOC103855974,
LOC103862547, LOC103867108, LOC103852605, LOC103851137, LOC103870835, LOC103855448, LOC103854304, LOC103847169, LOC103851252, LOC103846997, LOC103854141, LOC103847281, LOC103837475, LOC103840407, LOC103846905, LOC103855539, LOC103846874, LOC103841168, LOC103837653, LOC103858756, LOC103836257, LOC103838539, LOC103843900, LOC103857731, LOC103867182,
LOC103858187, LOC103829992, LOC103829020, LOC103840918, LOC103841094, LOC103871699, LOC103875105, LOC103830439, LOC103857655, LOC103871498, LOC103869450, LOC103840250, LOC103833189, LOC103842705, LOC103850909, LOC103868935, LOC103832427, LOC103830725, LOC103866305, LOC103845006, LOC103855312, LOC103841769, LOC103828818, LOC103864846, LOC103870803,
LOC103827767, LOC103854586, LOC103865087, LOC103851860, LOC103866383, LOC103835929, LOC103846384, LOC103866326, LOC103842063, LOC103864307, LOC103836808, LOC103836559, LOC103855990, LOC103870243, LOC103874824, LOC103847024, LOC103851301, LOC103860027, LOC103835156, LOC103844682, LOC103849110, LOC103857977, LOC103849773, LOC103869281, LOC103853975,
LOC103851671, LOC103870600, LOC103872597, LOC103835722, LOC103842111, LOC103871898, LOC103857676, LOC103872340, LOC103835149, LOC103855184, LOC103866665, LOC103834951, LOC103854180, LOC103860288, LOC103849737, LOC103860988, LOC103863781, LOC103848046, LOC103845864, LOC103867094, LOC103866482, LOC103862981, LOC103845990, LOC103827846, LOC103871393,
LOC103843437, LOC103845933, LOC103845825, LOC103835483, LOC103874619, LOC103838495, LOC103863418, LOC103855005, LOC103873958, LOC103867318, LOC103856709, LOC103866205, LOC103861521, LOC103846857, LOC103839760, LOC103854084, LOC103842020, LOC103839013, LOC103843468, TRNAT-UGU, LOC103848047, LOC103870987, LOC103857100, LOC103874223, LOC103866242,
LOC103831097, LOC103854635, LOC103846334, LOC103843723, LOC103843356, LOC103843650, LOC103833611, LOC103866161, LOC103870336, LOC103829551, LOC103838121, LOC103868010, LOC103855838, LOC103871620, LOC103852005, LOC103862168, LOC103864020, LOC103873410, LOC103873125, LOC103842496, LOC103850230, LOC103839265, LOC103866385, LOC103831934, LOC103863194,
LOC103834552, LOC103868853, LOC103857794, LOC103865118, LOC103850170, LOC103838594, LOC103843491, LOC103833193, LOC103840413, LOC103863550, LOC103834021, LOC103842056, LOC103861236, LOC103829402, LOC103840840, LOC103851039, LOC103827600, LOC103869615, LOC103869043, LOC103861274, LOC103856585, LOC103858108, LOC103872734, LOC103849540, LOC103852045,
LOC103866240, LOC103829748, LOC103867565, LOC103851390, LOC103857573, LOC103870989, LOC103831995, LOC103865827, LOC103831947, LOC103858708, LOC103832872, LOC103845075, LOC103867667, LOC103875074, LOC103857568, LOC103831155, LOC103846500, LOC103868897, LOC103844384, LOC103870460, LOC103832593, LOC103834472, LOC103867499, LOC103851801, LOC103858994,
LOC103846499, LOC103850252, LOC103871566, LOC103853956, LOC103860478, LOC103843885, LOC103850293, LOC103847310, LOC103873752, TRNAR-UCU, TRNAD-GUC, LOC103861352, LOC103835876, LOC103860973, LOC103872142, LOC103835762, LOC103868208, LOC103860350, LOC103872048, LOC103857418, LOC103842266, LOC103871597, LOC103830251, LOC103852039, LOC103875323,
LOC103836007, LOC103854071, LOC103850994, LOC103830326, LOC103874427, LOC103868578, LOC103860098, LOC103861963, LOC103849748, LOC103832557, LOC103851733, LOC103864879, LOC103863272, LOC103867645, LOC103871841, LOC103842962, LOC103859747, LOC103857525, LOC103838583, LOC103864290, LOC103874522, LOC103839421, LOC103863215, LOC103829255, LOC103859537,
LOC103867135, LOC103842941, LOC103873786, LOC103858908, LOC103857026, LOC103854186, LOC103845602, LOC103874655, LOC103831279, LOC103827550, LOC103842484, LOC103852648, LOC103862564, LOC103853412, LOC103852768, LOC103868451, LOC103834366, LOC103875446, LOC103868277, LOC103864511, LOC103844622, LOC103863790, LOC103854455, LOC103872255, LOC103854038,
LOC103865541, LOC103859959, LOC103855556, LOC103850944, LOC103870857, LOC103855893, LOC103836701, LOC103837634, LOC103842959, LOC103844684, LOC103859457, LOC103846773, LOC103850594, LOC103866261, LOC103870952, LOC103865121, LOC103869827, LOC103852831, LOC103844229, LOC103848381, LOC103867212, LOC103866317, LOC103871400, LOC103852365, LOC103860529,
LOC103869441, LOC103865476, LOC103867711, LOC103833360, LOC103864334, LOC103847538, LOC103865440, LOC103850538, LOC103866589, LOC103856447, LOC103837362, LOC103830292, LOC103838092, TRNAK-UUU, LOC103845059, LOC103857685, LOC103852805, LOC103866601, LOC103838374, LOC103838949, LOC103847989, LOC103844970, LOC103855975, LOC103829455, LOC103835662,
LOC103834973, LOC103839034, LOC103834145, LOC103855595, LOC103861759, LOC103856978, LOC103829135, LOC103867057, LOC103874386, LOC103863903, LOC103831741, LOC103845043, LOC103870137, LOC103830911, LOC103834921, LOC103873845, LOC103850677, LOC103858969, LOC103841051, LOC103830278, LOC103872667, LOC103844659, LOC103854948, LOC103859162, LOC103841176,
LOC103860525, LOC103862824, LOC103840062, LOC103836385, LOC103847468, LOC103869944, LOC103858106, LOC103849253, LOC103840993, LOC103862364, LOC103842197, LOC103837378, LOC103831652, LOC103828404, LOC103851338, LOC103842127, LOC103867321, LOC103871475, LOC103834100, LOC103871351, LOC103854299, LOC103866943, LOC103857899, LOC103847111, LOC103837407,
LOC103844924, LOC103855704, LOC103850988, LOC103871071, LOC103853005, LOC103840176, LOC103850957, LOC103853354, LOC103862023, LOC103829473, LOC103838486, LOC103861942, LOC103839372, LOC103871747, LOC103850855, LOC103827760, LOC103861032, LOC103846445, LOC103833399, LOC103855256, LOC103854513, LOC103846961, LOC103832413, LOC103834492, LOC103857414,
LOC103865402, LOC103856009, LOC103842979, LOC103863212, LOC103873361, LOC103829864, LOC103847035, LOC103867701, LOC103835335, LOC103834359, LOC103873754, LOC103861687, LOC103858241, LOC103871268, LOC103861586, LOC103842288, LOC103857044, TRNAY-GUA, LOC103857335, LOC103839227, LOC103869269, LOC103836130, LOC103854267, LOC103871456, LOC103829378,
LOC103850792, LOC103830033, LOC103835480, TRNAR-ACG, LOC103872878, LOC103830578, LOC103872511, LOC103860826, LOC103861950, LOC103874584, LOC103829963, LOC103857755, LOC103855790, LOC103842493, LOC103853792, LOC103833187, LOC103862194, LOC103874782, LOC103841949, LOC103860580, LOC103832468, LOC103846289, LOC103866605, LOC103835439, LOC103839374,
LOC103867183, LOC103858703, LOC103862195, LOC103851388, LOC103870784, LOC103830521, LOC103836629, LOC103853899, LOC103830440, LOC103831526, LOC103874336, LOC103838341, LOC103846630, LOC103844330, LOC103869955, LOC103868042, LOC103850440, LOC103840627, LOC103860589, LOC103862526, LOC103861388, LOC103849061, LOC103845105, LOC103845232, LOC103869614,
LOC103843522, LOC103862731, LOC103853435, LOC103860892, LOC103872593, LOC103872345, LOC103837296, LOC103834959, LOC103859899, LOC103831867, LOC103857571, LOC103856541, LOC103865649, LOC103836892, LOC103841901, LOC103872798, LOC103832861, LOC103870603, LOC103859900, LOC103847039, LOC103840710, LOC103847363, LOC103873117, LOC103866698, LOC103846476,
LOC103835984, LOC103846285, LOC103863048, LOC103864695, LOC103870242, LOC103854788, LOC103872281, LOC103828014, LOC103847206, LOC103840831, LOC103855592, LOC103847123, LOC103834648, LOC103861348, LOC103869830, LOC103837405, LOC103843014, LOC103843102, LOC103847292, LOC103835095, LOC103847241, LOC103837194, LOC103852792, LOC103855693, LOC103867283,
LOC103842855, LOC103851215, LOC103865591, LOC103842571, LOC103854662, LOC103857789, LOC103851955, LOC103869087, LOC103869422, LOC103859801, LOC103860284, LOC103856551, LOC103867088, LOC103836303, LOC103856548, LOC103862350, LOC103851133, LOC103828724, LOC103862322, LOC103862467, LOC103874201, LOC103827761, LOC103837074, LOC103874166, LOC103850461,
LOC103831862, LOC103848049, LOC103850397, LOC103870733, LOC103850114, LOC103851348, LOC103832364, LOC103851135, LOC103855946, LOC103869496, LOC103857728, LOC103846276, LOC103843095, LOC103870614, LOC103864316, LOC103851489, LOC103868493, LOC103846021, LOC103836551, LOC103845887, LOC103831295, LOC103841396, LOC103870111, LOC103873724, LOC103840568,
LOC103870947, LOC103862456, LOC103837420, LOC103846921, LOC103836906, TRNAR-UCG, LOC103860164, LOC103845206, LOC103860922, LOC103830322, LOC103860553, LOC103831793, LOC103845094, LOC103853996, LOC103875322, LOC103871791, LOC103850143, LOC103830567, LOC103851352, LOC103857641, LOC103844785, LOC103872946, LOC103854682, LOC103863611, LOC103867597,
LOC103858019, LOC103832892, LOC103865454, LOC103831019, LOC103857873, LOC103865703, LOC103854745, LOC103829536, LOC103831861, LOC103838793, LOC103837000, LOC103851061, LOC103841216, LOC103827519, LOC103855165, LOC103845156, LOC103863366, LOC103846658, LOC103856349, LOC103850028, LOC103860336, LOC103862241, LOC103830569, LOC103852946, LOC103843674,
LOC103855446, LOC103847329, LOC103855002, LOC103857080, LOC103829632, LOC103860997, LOC103837299, LOC103866911, LOC103837402, LOC103860831, LOC103875404, LOC103851377, LOC103832097, LOC103872390, LOC103830938, LOC103836456, LOC103868919, LOC103831864, LOC103827667, LOC103867123, LOC103870806, LOC103841392, TRNAL-CAG, LOC103854388, LOC103862355,
LOC103867122, LOC103851325, LOC103874577, LOC103856756, LOC103845252, LOC103863705, LOC103856736, LOC103866793, LOC103851125, LOC103863180, LOC103866516, LOC103851006, LOC103834805, LOC103856200, LOC103851444, LOC103872495, LOC103855449, LOC103865283, LOC103838098, LOC103866588, LOC103837230, LOC103855962, LOC103871792, LOC103865387, LOC103858099,
LOC103828219, LOC103857409, LOC103859197, LOC103855471, LOC103850247, LOC103860245, LOC103861465, LOC103840172, LOC103836361, LOC103851402, LOC103871499, LOC103865651, LOC103862373, LOC103831970, LOC103833112, TRNAS-UGA, LOC103874495, LOC103869341, LOC103842326, LOC103840556, LOC103864505, LOC103858851, LOC103867008, LOC103872377, LOC103863581,
LOC103832530, LOC103844534, LOC103865735, LOC103249152, LOC103861972, LOC103870900, LOC103872125, LOC103842358, LOC103866875, LOC103829190, LOC103839863, LOC103850341, LOC103855523, LOC103858785, LOC103860689, LOC103836528, LOC103846049, LOC103859328, LOC103827781, LOC103868546, LOC103872265, LOC103872655, LOC103847659, LOC103834023, LOC103841917,
LOC103839018, LOC103866746, LOC103851647, LOC103828782, LOC103846748, LOC103843687, LOC103851987, LOC103846759, LOC103848457, LOC103832069, LOC103850686, LOC103849739, LOC103836163, LOC103829130, LOC103845137, LOC103855846, TRNAA-CGC, LOC103846741, LOC103827677, LOC103844784, LOC103829726, LOC103843675, LOC103871868, LOC103857757, LOC103842055,
LOC103857194, LOC103870583, LOC103846364, LOC103835601, LOC103857877, LOC103868063, LOC103873726, LOC103866611, LOC103850462, LOC103870141, LOC103854464, LOC103848889, LOC103864110, LOC103829610, LOC103866735, LOC103841041, LOC103861608, LOC103831784, LOC103861461, LOC103843309, LOC103873857, LOC103851983, LOC103863021, LOC103832788, LOC103866245,
LOC103850410, LOC103840573, LOC103856923, LOC103834051, LOC103864350, LOC103867586, LOC103868440, LOC103846592, LOC103857667, LOC103847073, LOC103846321, LOC103830894, LOC103835892, LOC103872336, LOC103865095, LOC103860827, LOC103851409, LOC103857130, LOC103866942, LOC103845609, LOC103851129, LOC103861859, LOC103853780, LOC103854174, LOC103831493,
TRNAI-AAU, LOC103858197, LOC103874539, LOC103870702, LOC103840367, LOC103863432, LOC103846602, LOC103867339, LOC103847137, LOC103865796, LOC103830834, LOC103847072, LOC103844963, LOC103841770, LOC103875085, LOC103868725, LOC103859439, LOC103840009, LOC103856084, LOC103854224
